Tetrahydrofolate interconversion in Agathobacter rectalis ATCC 33656

Class: One-carbon metabolism. Proteins placed by automatic annotation (unreviewed entries).

Member: methylenetetrahydrofolate reductase (NADH) (EC 1.5.1.54); methylenetetrahydrofolate reductase [NAD(P)H] (EC 1.5.1.20). Genes: EUBREC_2200 (C4ZCX7)
  (6S)-5-methyl-5,6,7,8-tetrahydrofolate + NAD(+) = (6R)-5,10-methylene-5,6,7,8-tetrahydrofolate + NADH + H(+) [RHEA:19821]
